Pathway: Glycerolipid metabolism - Deinococcus geothermalis
KEGG pathway dge00561
Organism: Deinococcus geothermalis (Prokaryotes > Bacteria > Deinococcota > Deinococcus)
Derived from the reference map by orthology, which does not show that the pathway is active here.
Class: Metabolism > Lipid metabolism

Reactions:
1-Acyl-sn-glycerol 3-phosphate => Phosphatidate. Phosphatidate + CoA <=> 1-Acyl-sn-glycerol 3-phosphate + Acyl-CoA (R02241, EC 2.3.1.51). Catalysed by 1-acyl-sn-glycerol-3-phosphate acyltransferase: Dgeo_0026, Dgeo_2221, Dgeo_2308.
1-Acylglycerol => Glycerol. 1-Acylglycerol + H2O <=> Glycerol + Fatty acid (R01351, EC 3.1.1.23). Catalysed by acylglycerol lipase: Dgeo_0525.
Glycerol => sn-Glycerol 3-phosphate. ATP + Glycerol <=> ADP + sn-Glycerol 3-phosphate (R00847, EC 2.7.1.30). Catalysed by glycerol kinase: Dgeo_2522.
Acyl phosphate + sn-Glycerol 3-phosphate => 1-Acyl-sn-glycerol 3-phosphate. Acyl phosphate + sn-Glycerol 3-phosphate <=> 1-Acyl-sn-glycerol 3-phosphate + Orthophosphate (R12241, EC 2.3.1.275). Catalysed by acyl phosphate:glycerol-3-phosphate acyltransferase: Dgeo_0177, Dgeo_1788.
1,2-Diacyl-sn-glycerol => 3-D-Glucosyl-1,2-diacylglycerol. UDP-glucose + 1,2-Diacyl-sn-glycerol <=> UDP + 3-D-Glucosyl-1,2-diacylglycerol (R02689, EC 2.4.1.315, 2.4.1.336). Catalysed by processive 1,2-diacylglycerol beta-glucosyltransferase: Dgeo_1184; 1,2-diacylglycerol 3-beta-glucosyltransferase: Dgeo_0515.
3-D-Glucosyl-1,2-diacylglycerol => Diglucosyldiacylglycerol. 3-D-Glucosyl-1,2-diacylglycerol + UDP-glucose <=> Diglucosyldiacylglycerol + UDP (R04377, EC 2.4.1.315). Catalysed by processive 1,2-diacylglycerol beta-glucosyltransferase: Dgeo_1184.
Digalactosyl-diacylglycerol => 1,2-Diacyl-3-beta-D-galactosyl-sn-glycerol. Digalactosyl-diacylglycerol + H2O <=> 1,2-Diacyl-3-beta-D-galactosyl-sn-glycerol + D-Galactose (R04470, EC 3.2.1.22). Catalysed by alpha-galactosidase: Dgeo_2828.
1,2-Diacyl-sn-glycerol => 1,2-Diacyl-3-alpha-D-glucosyl-sn-glycerol. UDP-glucose + 1,2-Diacyl-sn-glycerol <=> UDP + 1,2-Diacyl-3-alpha-D-glucosyl-sn-glycerol (R10850, EC 2.4.1.337). Catalysed by 1,2-diacylglycerol 3-alpha-glucosyltransferase: Dgeo_0559, Dgeo_2160.
D-Glycerate => 2-Phospho-D-glycerate. D-Glycerate + ATP <=> 2-Phospho-D-glycerate + ADP (R08572, EC 2.7.1.165). Catalysed by glycerate 2-kinase: Dgeo_2615.
Acyl-[acyl-carrier protein] => Acyl phosphate. Acyl-[acyl-carrier protein] + Orthophosphate <=> Acyl phosphate + Acyl-carrier protein (R12240, EC 2.3.1.274). Catalysed by phosphate acyltransferase: Dgeo_1834.
